Protein export - Rhodanobacter denitrificans
KEGG pathway rhd03060
Organism: Rhodanobacter denitrificans (Prokaryotes > Bacteria > other Gammaproteobacteria > Rhodanobacter)
Genes are placed on KEGG's reference pathway by orthology. The organism may not use every step.
Class: Genetic Information Processing > Folding, sorting and degradation

## Genes
* R2APBS1_0998: preprotein translocase, SecY subunit [K03076]
* R2APBS1_0965: preprotein translocase, SecE subunit [K03073]
* R2APBS1_2128: protein translocase subunit secG [K03075]
* R2APBS1_1069: protein-export membrane protein, SecD/SecF family [K03072]
* R2APBS1_1070: protein translocase subunit secF [K03074]
* R2APBS1_1068: preprotein translocase, YajC subunit [K03210]
* R2APBS1_3960: preprotein translocase subunit YidC [K03217]
* R2APBS1_3260: preprotein translocase, SecA subunit [K03070; EC 7.4.2.8]
* R2APBS1_3547: protein translocase subunit secB [K03071]
* R2APBS1_1183: signal recognition particle protein [K03106; EC 3.6.5.4]
* R2APBS1_1433: Bacterial signal recognition particle RNA [K01983]
* R2APBS1_3030: signal recognition particle-docking protein FtsY [K03110]
* R2APBS1_2776: twin arginine-targeting protein translocase, TatA/E family [K03116]
* R2APBS1_3506: twin arginine-targeting protein translocase, TatA/E family [K03116]
* R2APBS1_3505: twin arginine-targeting protein translocase TatB [K03117]
* R2APBS1_3504: twin arginine targeting protein translocase subunit TatC [K03118]
* R2APBS1_2236: signal peptidase I [K03100; EC 3.4.21.89]
* R2APBS1_1239: signal peptidase II [K03101; EC 3.4.23.36]
